Tryptophan metabolism - Klebsiella michiganensis E718
KEGG pathway koe00380
Organism: Klebsiella michiganensis E718 (Prokaryotes > Bacteria > Enterobacteria > Klebsiella)
The steps and any description are KEGG's general ones. This genome's genes are matched to them by orthology.
Class: Metabolism > Amino acid metabolism

Reactions:
  L-Tryptophan => Indole. L-Tryptophan + H2O <=> Indole + Pyruvate + Ammonia (R00673, EC 4.1.99.1). Catalysed by tryptophanase: A225_0649.
  3-Hydroxyanthranilate => Cinnavalininate. 2 3-Hydroxyanthranilate + 4 Oxygen <=> Cinnavalininate + 2 Superoxide + 2 Hydrogen peroxide + 2 H+ (R02670, EC 1.11.1.21, 1.11.1.6). Catalysed by catalase: A225_2501, A225_4143; catalase-peroxidase: A225_2912.
  Indolepyruvate => Indole-3-acetaldehyde. Indolepyruvate <=> Indole-3-acetaldehyde + CO2 (R01974, EC 4.1.1.74). Catalysed by indolepyruvate decarboxylase: A225_4252.
  (Indol-3-yl)acetamide => Indole-3-acetate. (Indol-3-yl)acetamide + H2O <=> Indole-3-acetate + Ammonia (R03096, EC 3.5.1.4). Catalysed by amidase: A225_0673, A225_1563, A225_2968.
  3-Indoleacetonitrile => (Indol-3-yl)acetamide. (Indol-3-yl)acetamide <=> 3-Indoleacetonitrile + H2O (R04020, EC 4.2.1.84). Catalysed by nitrile hydratase subunit alpha: A225_2967; nitrile hydratase subunit beta: A225_2966.
  2-Oxoadipate => Glutaryl-CoA. 2-Oxoadipate + CoA + NAD+ <=> Glutaryl-CoA + CO2 + NADH + H+ (R01933, EC 1.2.1.-). Catalysed by dihydrolipoyl dehydrogenase: A225_0920, A225_2957; 2-oxoglutarate dehydrogenase E2 component (dihydrolipoamide succinyltransferase): A225_1744.
  Crotonoyl-CoA => (S)-3-Hydroxybutanoyl-CoA. (S)-3-Hydroxybutanoyl-CoA <=> Crotonoyl-CoA + H2O (R03026, EC 4.2.1.17). Catalysed by enoyl-CoA hydratase: A225_2759; 3-hydroxyacyl-CoA dehydrogenase / enoyl-CoA hydratase / 3-hydroxybutyryl-CoA epimerase: A225_4233; 3-hydroxyacyl-CoA dehydrogenase / enoyl-CoA hydratase / 3-hydroxybutyryl-CoA epimerase / enoyl-CoA isomerase: A225_0216.
  (S)-3-Hydroxybutanoyl-CoA => Acetoacetyl-CoA. (S)-3-Hydroxybutanoyl-CoA + NAD+ <=> Acetoacetyl-CoA + NADH + H+ (R01975, EC 1.1.1.35). Catalysed by 3-hydroxyacyl-CoA dehydrogenase / enoyl-CoA hydratase / 3-hydroxybutyryl-CoA epimerase: A225_4233; 3-hydroxyacyl-CoA dehydrogenase / enoyl-CoA hydratase / 3-hydroxybutyryl-CoA epimerase / enoyl-CoA isomerase: A225_0216.
  Acetoacetyl-CoA => Acetyl-CoA. 2 Acetyl-CoA <=> CoA + Acetoacetyl-CoA (R00238, EC 2.3.1.9). Catalysed by acetyl-CoA C-acetyltransferase: A225_4827, A225_4874.

Compounds on the reference map, across all species:
Acetyl-CoA; L-Tryptophan; Anthranilate; 2-Oxoadipate; L-Kynurenine; Indolepyruvate; Acetoacetyl-CoA; Tryptamine; Indole; Glutaryl-CoA; 3-Hydroxyanthranilate; Indole-3-acetaldehyde; 5-Hydroxy-L-tryptophan; Serotonin; Crotonoyl-CoA; Indole-3-acetate; Indole-3-ethanol; N-Acetylserotonin; 7,8-Dihydroxykynurenate; (S)-3-Hydroxybutanoyl-CoA; 7,8-Dihydro-7,8-dihydroxykynurenate; 4-(2-Aminophenyl)-2,4-dioxobutanoate; Melatonin; 4-Hydroxy-2-quinolinecarboxylic acid; 2-Aminophenol; 2-Aminophenoxazin-3-one; N-Acetylisatin; 2-Aminomuconate; N-Acetylindoxyl; Xanthurenic acid; (Indol-3-yl)acetamide; L-Formylkynurenine; 2,3-Dihydroxyindole; Indole-3-acetaldehyde oxime; 3-Indoleacetonitrile; 3-Hydroxy-L-kynurenine; (Indol-3-yl)glycolaldehyde; gamma-Oxalocrotonate; 2-Formylaminobenzaldehyde; Quinolinate; 2-Aminomuconate semialdehyde; 2-Amino-3-carboxymuconate semialdehyde; 5-Hydroxyindoleacetaldehyde; 5-Hydroxyindoleacetate; 3-Hydroxykynurenamine; 4,8-Dihydroxyquinoline; 5-Hydroxykynurenamine; 4,6-Dihydroxyquinoline; Cinnavalininate; 5-(3'-Carboxy-3'-oxopropenyl)-4,6-dihydroxypicolinate; Formyl-N-acetyl-5-methoxykynurenamine; 6-Hydroxymelatonin; 3-Methylindolepyruvate; 4-(2-Amino-3-hydroxyphenyl)-2,4-dioxobutanoate; 5-Hydroxyindolepyruvate; Formyl-5-hydroxykynurenamine; 5-Hydroxy-N-formylkynurenine; 5-Hydroxykynurenine; 4-(2-Amino-5-hydroxyphenyl)-2,4-dioxobutanoate; Formylanthranilate; 5-(2'-Formylethyl)-4,6-dihydroxypicolinate; 5-(2'-Carboxyethyl)-4,6-dihydroxypicolinate; 5-(3'-Carboxy-3'-oxopropyl)-4,6-dihydroxypicolinate; Indoxyl; 5-Methoxytryptamine; 5-Methoxyindoleacetate; 6-Hydroxykynurenate; 8-Methoxykynurenate; 3-Methoxyanthranilate; 5-Hydroxyindoleacetylglycine; 3-Methyldioxyindole; 2-Formaminobenzoylacetate; Glucobrassicin; N-Methylserotonin; N-Methyltryptamine; Skatole; Picolinic acid; Indolylmethylthiohydroximate; Indolylmethyl-desulfoglucosinolate; S-(Indolylmethylthiohydroximoyl)-L-cysteine; N-Hydroxyl-tryptamine; (R)-(Indol-3-yl)lactate; 2-Oxoindole-3-acetate

Related pathways:
  Glycolysis / Gluconeogenesis; Benzoate degradation; Phenylalanine, tyrosine and tryptophan biosynthesis; Aminobenzoate degradation; Nicotinate and nicotinamide metabolism
